3',5'-cyclic di-GMP biosynthesis in Pantoea wallisii

Class: Purine metabolism. Proteins placed by automatic annotation (unreviewed entries).

Member: diguanylate cyclase (EC 2.7.7.65). Genes: HA48_08110 (A0A1X1DAH2)
  2 GTP = 3',3'-c-di-GMP + 2 diphosphate [RHEA:24898]
